Cell cycle organisation > DNA replication > preinitiation > origin recognition complex > component ORC1
Avicennia marina, MapMan bin assignment (PLAZA 5.0)

Identifier: 13.2.1.1.1
Parent bin: Cell cycle organisation > DNA replication > preinitiation > origin recognition complex

Genes assigned to this bin (1):
- MSTRG.21381
